DNA damage response > DNA-protein crosslink (DPC) repair > protein component peptidase (WSS1a)
Oryza sativa ssp. indica, MapMan bin assignment (PLAZA 5.0)

Identifier: 14.10.2
Parent bin: DNA damage response > DNA-protein crosslink (DPC) repair

Genes assigned to this bin (1):
- OsR498G0611754700.01
